Organism: Andreprevotia lacus DSM 23236. Proteins placed by automatic annotation (unreviewed entries).

Sub-pathway: protein N(6)-(lipoyl)lysine from octanoyl-[acyl-carrier-protein]
Step 1 of 2: lipoyl(octanoyl) transferase (EC 2.3.1.181). Genes: lipB (SAMN02745857_03290, A0A1W1XXC0)
  octanoyl-[ACP] + L-lysyl-[protein] = N(6)-octanoyl-L-lysyl-[protein] + holo-[ACP] + H(+) [RHEA:17665]
Step 2 of 2: lipoyl synthase (EC 2.8.1.8). Genes: lipA (SAMN02745857_03289, A0A1W1XY90)
  [[Fe-S] cluster scaffold protein carrying a second [4Fe-4S](2+) cluster] + N(6)-octanoyl-L-lysyl-[protein] + 2 oxidized [2Fe-2S]-[ferredoxin] + 2 S-adenosyl-L-methionine + 4 H(+) = [[Fe-S] cluster scaffold protein] + N(6)-[(R)-dihydrolipoyl]-L-lysyl-[protein] + 4 Fe(3+) + 2 hydrogen sulfide + 2 5'-deoxyadenosine + 2 L-methionine + 2 reduced [2Fe-2S]-[ferredoxin] [RHEA:16585]

Pathway: protein lipoylation via endogenous pathway (protein modification) in Andreprevotia lacus DSM 23236.
